Organism: Spirodela polyrhiza
Source: MapMan bin assignment (MapMan store resource 545)

Type-I (1):
spipo21g0005300

Type-II (1):
spipo1g0081700

MapMan bin: Protein modification > methylation > arginine N-methyltransferase activities
Identifier: 18.10.2
Parent bin: Protein modification > methylation
Child terms with annotated genes: Protein modification > methylation > arginine N-methyltransferase activities > type-I arginine N-methyltransferase (PRMT10) (1); Protein modification > methylation > arginine N-methyltransferase activities > type-II arginine N-methyltransferase (PRMT7) (1)
